Pathway: Oxidative phosphorylation - Ligilactobacillus saerimneri
KEGG pathway lsw00190
Organism: Ligilactobacillus saerimneri (Prokaryotes > Bacteria > Bacilli > Ligilactobacillus)
The steps and any description are KEGG's general ones. This genome's genes are matched to them by orthology.
Class: Metabolism > Energy metabolism

## Genes
* GTO87_06090: F0F1 ATP synthase subunit alpha [K02111; EC 7.1.2.2, 7.2.2.1]
* atpD (GTO87_06080): F0F1 ATP synthase subunit beta [K02112; EC 7.1.2.2, 7.2.2.1]
* GTO87_06085: F0F1 ATP synthase subunit gamma [K02115]
* GTO87_06095: F0F1 ATP synthase subunit delta [K02113]
* GTO87_06075: F0F1 ATP synthase subunit epsilon [K02114]
* atpB (GTO87_06110): F0F1 ATP synthase subunit A [K02108]
* atpF (GTO87_06100): F0F1 ATP synthase subunit B [K02109]
* atpE (GTO87_06105): F0F1 ATP synthase subunit C [K02110]
* GTO87_04560: manganese-dependent inorganic pyrophosphatase [K15986; EC 3.6.1.1]
* GTO87_05990: RNA degradosome polyphosphate kinase [K00937; EC 2.7.4.1]

## Modules complete in this genome
* F-type ATPase, prokaryotes and chloroplasts (M00157)
